Glycine Biosynthesis (SMP0392076, PW401715)

Organism: Vibrio fluvialis PG41
Category: Metabolite Pathway / Metabolic
Propagated by homology from SMP0000828

Description:
Glycine biosynthesis is dependent on L-serine. L-serine is enters the cell through transporters (serine / threonine:H+ symporter TdcC, serine/threonine: Na symporter , serine:H+ symporter SdaC) and then proceeds through reversible reaction with a tetrahydrofolic acid through a serine hydroxymethyltransferase enzyme in order to produce glycine, 5,10-methylene tetrahydrofolate and water. 5,10-methylene tetrahydrofolate is a major source of one-carbon units used in other metabolic pathways.

Reactions among these elements:
1. L-Serine + Tetrahydrofolic acid => Water + Glycine + 5,10-Methylene-THF; enzyme: Serine hydroxymethyltransferase

Proteins:
Serine transporter; Serine hydroxymethyltransferase

Genes in the diagram:
L910_4628, L910_1432, glyA

Compounds and other labels in the diagram:
5,10-Methylene-THF; Glycine; Hydrogen Ion; L-Serine; Protein; Sodium; Tetrahydrofolic acid; Water